PHAs Metabolism in Parafilimonas terrae DSM 28286
Subsystem of EMBL GEMs Parafilimonas terrae DSM 28286, a genome-scale metabolic model of Parafilimonas terrae DSM 28286. It holds 10 reactions and 1 gene.
The model file names no subsystems; reactions are grouped by the subsystem or pathway that their identifiers have in BiGG, VMH, KEGG or MetaCyc, so a group may be only a fragment of its pathway.

1. 3 Hydroxyacyl ACPCoA Transacylase
   (R)-3-Hydroxydecanoyl-[acyl-carrier protein] + CoA <=> Acyl carrier protein + (R)-Hydroxydecanoyl-CoA  (cytosol)

2. 3 Hydroxyacyl ACPCoA Transacylase
   (R)-3-Hydroxydodecanoyl-[acyl-carrier protein] + CoA <=> Acyl carrier protein + (R)-3-Hydroxydodecanoyl-CoA  (cytosol)

3. 3 Hydroxyacyl ACPCoA Transacylase
   (R)-3-Hydroxytetradecanoyl-[acyl-carrier protein] + CoA <=> Acyl carrier protein + (R)-3-hydroxytetradecanoyl-coa  (cytosol)

4. 3 Hydroxyacyl ACPCoA Transacylase
   (R)-3-Hydroxyhexanoyl-[acyl-carrier protein] + CoA <=> Acyl carrier protein + (R)-Hydroxyhexanoyl-CoA  (cytosol)

5. 3 Hydroxyacyl ACPCoA Transacylase
   (R)-3-Hydroxyoctanoyl-[acyl-carrier protein] + CoA <=> Acyl carrier protein + (R)-Hydroxyoctanoyl-CoA  (cytosol)

6. 3R  3 Hydroxyacyl CoANADP oxidoreductase, EC 1.1.1.36
   3-Oxooctanoyl-CoA + H+ + NADPH <=> NADP+ + (R)-Hydroxyoctanoyl-CoA  (cytosol)
   Genes: WP_090658024.1

7. 3R  3 Hydroxyacyl CoANADP oxidoreductase, EC 1.1.1.36
   3-Oxohexanoyl-CoA + H+ + NADPH <=> NADP+ + (R)-Hydroxyhexanoyl-CoA  (cytosol)
   Genes: WP_090658024.1

8. 3R  3 Hydroxyacyl CoANADP oxidoreductase, EC 1.1.1.36
   3-Oxotetradecanoyl-CoA + H+ + NADPH <=> NADP+ + (R)-3-hydroxytetradecanoyl-coa  (cytosol)
   Genes: WP_090658024.1

9. R  Hydroxyacyl CoANADP oxidoreductase
   3-Oxododecanoyl-CoA + H+ + NADPH <=> NADP+ + (R)-3-Hydroxydodecanoyl-CoA  (cytosol)
   Genes: WP_090658024.1

10. 3R  3 Hydroxyacyl CoANADP oxidoreductase, EC 1.1.1.36
   3-Oxodecanoyl-CoA + H+ + NADPH <=> NADP+ + (R)-Hydroxydecanoyl-CoA  (cytosol)
   Genes: WP_090658024.1